# Carbon fixation in photosynthetic organisms - Candidatus Protochlamydia naegleriophila
KEGG pathway pnl00710
Organism: Candidatus Protochlamydia naegleriophila (Prokaryotes > Bacteria > Chlamydiota > Protochlamydia)
The steps and any description are KEGG's general ones. This genome's genes are matched to them by orthology.
Class: Metabolism > Energy metabolism

## Reductive pentose phosphate cycle (Calvin cycle) (module M00165, partly present)
Step 1: CO2 + D-Ribulose 1,5-bisphosphate => 3-Phospho-D-glycerate. Reaction R00024. No gene is listed for this step.
Step 2: 3-Phospho-D-glycerate => 3-Phospho-D-glyceroyl phosphate. ATP + 3-Phospho-D-glycerate <=> ADP + 3-Phospho-D-glyceroyl phosphate (R01512, EC 2.7.2.3). Catalysed by phosphoglycerate kinase: pgk (PNK_0255).
Step 3: 3-Phospho-D-glyceroyl phosphate => D-Glyceraldehyde 3-phosphate. D-Glyceraldehyde 3-phosphate + Orthophosphate + NAD+ <=> 3-Phospho-D-glyceroyl phosphate + NADH + H+ (R01061, EC 1.2.1.12). Catalysed by glyceraldehyde 3-phosphate dehydrogenase (phosphorylating): gapA (PNK_1936).
Step 4: D-Glyceraldehyde 3-phosphate <=> Glycerone phosphate (R01015, EC 5.3.1.1). Catalysed by triosephosphate isomerase (TIM): tpiA (PNK_0957).
Step 5: D-Glyceraldehyde 3-phosphate + Glycerone phosphate => D-Fructose 1,6-bisphosphate. D-Fructose 1,6-bisphosphate <=> Glycerone phosphate + D-Glyceraldehyde 3-phosphate (R01068, EC 4.1.2.13). Catalysed by fructose-bisphosphate aldolase, class I: fbaB (PNK_1121).
Step 6: D-Fructose 1,6-bisphosphate => D-Fructose 6-phosphate. Reaction R00762. No gene is listed for this step.
Step 7: D-Fructose 6-phosphate + D-Glyceraldehyde 3-phosphate <=> D-Erythrose 4-phosphate + D-Xylulose 5-phosphate (R01067, EC 2.2.1.1). Catalysed by transketolase: tkt (PNK_2060).
Step 8: D-Erythrose 4-phosphate + Glycerone phosphate => Sedoheptulose 1,7-bisphosphate. Sedoheptulose 1,7-bisphosphate <=> Glycerone phosphate + D-Erythrose 4-phosphate (R01829, EC 4.1.2.13). Catalysed by fructose-bisphosphate aldolase, class I: fbaB.
Step 9: From the product of step 7: D-Erythrose 4-phosphate + D-Fructose 6-phosphate => Sedoheptulose 7-phosphate + D-Glyceraldehyde 3-phosphate. Sedoheptulose 7-phosphate + D-Glyceraldehyde 3-phosphate <=> D-Erythrose 4-phosphate + D-Fructose 6-phosphate (R08575, EC 2.2.1.2). Catalysed by transaldolase: tal1 (PNK_0018), tal3 (PNK_1680).
Step 10: From the product of step 8: Sedoheptulose 1,7-bisphosphate => Sedoheptulose 7-phosphate. Reaction R01845. No gene is listed for this step.
Step 11: Sedoheptulose 7-phosphate + D-Glyceraldehyde 3-phosphate <=> D-Ribose 5-phosphate + D-Xylulose 5-phosphate (R01641, EC 2.2.1.1). Catalysed by transketolase: tkt.
Step 12: D-Ribose 5-phosphate <=> D-Ribulose 5-phosphate (R01056, EC 5.3.1.6). Catalysed by ribose 5-phosphate isomerase A: rpiA (PNK_0689).
Step 13: From the product of step 11: D-Xylulose 5-phosphate => D-Ribulose 5-phosphate. D-Ribulose 5-phosphate <=> D-Xylulose 5-phosphate (R01529, EC 5.1.3.1). Catalysed by ribulose-phosphate 3-epimerase: rpe (PNK_1354).
Step 14: D-Ribulose 5-phosphate => D-Ribulose 1,5-bisphosphate. Reaction R01523. No gene is listed for this step.

## Further reactions
  Oxaloacetate => (S)-Malate. (S)-Malate + NAD+ <=> Oxaloacetate + NADH + H+ (R00342, EC 1.1.1.37). Catalysed by malate dehydrogenase: mdh1 (PNK_0854).
